Eya2
Organism: Mus musculus (translated from human by orthology)
Modification: phosphorylation
Evidence: text mining, prediction, high-throughput screens or automatic expansion of pathway diagrams; not curated as such by hand; the effect may be indirect
Protein name: Protein phosphatase EYA2

Proteins and sites reported downstream:
H2ax: Tyr143 [Reactome]